Pathway: Glycerolipid metabolism - Dokdonia donghaensis
KEGG pathway ddo00561
Organism: Dokdonia donghaensis (Prokaryotes > Bacteria > Bacteroidota > Dokdonia)
Genes are placed on KEGG's reference pathway by orthology. The organism may not use every step.
Class: Metabolism > Lipid metabolism

[Reactions]
- 1-Acyl-sn-glycerol 3-phosphate => Phosphatidate. Phosphatidate + CoA <=> 1-Acyl-sn-glycerol 3-phosphate + Acyl-CoA (R02241, EC 2.3.1.51). Catalysed by 1-acyl-sn-glycerol-3-phosphate acyltransferase: plsC (I597_0550).
- Glycerol => sn-Glycerol 3-phosphate. ATP + Glycerol <=> ADP + sn-Glycerol 3-phosphate (R00847, EC 2.7.1.30). Catalysed by glycerol kinase: glpK (I597_1181).
- 1,2-Diacyl-sn-glycerol => Phosphatidate. ATP + 1,2-Diacyl-sn-glycerol <=> ADP + Phosphatidate (R02240, EC 2.7.1.107). Catalysed by diacylglycerol kinase (ATP): dgkA (I597_2566).
- D-Glyceraldehyde <=> D-Glycerate. D-Glyceraldehyde + NAD+ + H2O <=> D-Glycerate + NADH + H+ (R01752, EC 1.2.1.3). Catalysed by aldehyde dehydrogenase (NAD+): alkH (I597_2655).
- D-Glycerate => 2-Phospho-D-glycerate. D-Glycerate + ATP <=> 2-Phospho-D-glycerate + ADP (R08572, EC 2.7.1.165). Catalysed by glycerate 2-kinase: glxK (I597_1869).
- Glycerol <=> D-Glyceraldehyde. Glycerol + NADP+ <=> D-Glyceraldehyde + NADPH + H+ (R01041, EC 1.1.1.2). Catalysed by alcohol dehydrogenase (NADP+): yahK (I597_2126).
